L-phenylalanine degradation in Arenimonas fontis

Class: Amino-acid degradation. Proteins placed by automatic annotation (unreviewed entries).

Sub-pathway: acetoacetate and fumarate from L-phenylalanine
Step 1 of 6: phenylalanine 4-monooxygenase (EC 1.14.16.1). Genes: F0415_11245 (A0A5B2Z9X8)
  (6R)-L-erythro-5,6,7,8-tetrahydrobiopterin + L-phenylalanine + O2 = (4aS,6R)-4a-hydroxy-L-erythro-5,6,7,8-tetrahydrobiopterin + L-tyrosine [RHEA:20273]
Step 4 of 6: homogentisate 1,2-dioxygenase (EC 1.13.11.5). Genes: hmgA (F0415_05585, A0A5B2ZBL7)
  homogentisate + O2 = 4-maleylacetoacetate + H(+) [RHEA:15449]
